A KEGG organism pathway
Organism: Thauera chlorobenzoica (Prokaryotes > Bacteria > Betaproteobacteria > Thauera)
Projected from a reference pathway through KEGG orthologs, so not all of it need apply to this organism.

Reaction sequence 1:
Step 1: L-Serine <=> O-Acetyl-L-serine. L-Serine + Acetyl-CoA <=> O-Acetyl-L-serine + CoA (R00586, EC 2.3.1.30). Catalysed by serine O-acetyltransferase: Tchl_2796.
Step 2: O-Acetyl-L-serine + Hydrogen sulfide => L-Cysteine. O-Acetyl-L-serine + Hydrogen sulfide <=> L-Cysteine + Acetate (R00897, EC 2.5.1.47). Catalysed by cysteine synthase: Tchl_1337.

Reaction sequence 2 (genes listed for only part of it):
Step 1: L-Aspartate => 4-Phospho-L-aspartate. ATP + L-Aspartate <=> ADP + 4-Phospho-L-aspartate (R00480, EC 2.7.2.4). Catalysed by aspartate kinase: Tchl_1052.
Step 2: 4-Phospho-L-aspartate => L-Aspartate 4-semialdehyde. L-Aspartate 4-semialdehyde + Orthophosphate + NADP+ <=> 4-Phospho-L-aspartate + NADPH + H+ (R02291, EC 1.2.1.11). Catalysed by aspartate-semialdehyde dehydrogenase: Tchl_3361.
Step 3: L-Aspartate 4-semialdehyde <=> L-Homoserine. L-Homoserine + NAD+ <=> L-Aspartate 4-semialdehyde + NADH + H+ (R01773, EC 1.1.1.3). Catalysed by homoserine dehydrogenase: Tchl_2628. Alternatively: L-Homoserine + NADP+ <=> L-Aspartate 4-semialdehyde + NADPH + H+ (R01775, EC 1.1.1.3). Catalysed by homoserine dehydrogenase: Tchl_2628.
Step 4: L-Homoserine <=> O-Succinyl-L-homoserine. Succinyl-CoA + L-Homoserine <=> CoA + O-Succinyl-L-homoserine (R01777, EC 2.3.1.46). Catalysed by homoserine O-acetyltransferase/O-succinyltransferase: Tchl_1138.
Step 5: O-Succinyl-L-homoserine => L-Cystathionine. Reaction R03260. No gene is listed for this step.
Step 6: From the product of step 3: L-Homoserine => O-Phospho-L-homoserine. Reaction R01771. No gene is listed for this step.
Step 7: O-Phospho-L-homoserine => L-Cystathionine. Reaction R13363. No gene is listed for this step.
Step 8: L-Cystathionine => L-Homocysteine. L-Cystathionine + H2O <=> L-Homocysteine + Ammonia + Pyruvate (R01286, EC 4.4.1.13). Catalysed by cysteine-S-conjugate beta-lyase: Tchl_0503.
Step 9: L-Homocysteine => L-Methionine. 5-Methyltetrahydrofolate + L-Homocysteine <=> Tetrahydrofolate + L-Methionine (R00946, EC 2.1.1.13). Catalysed by 5-methyltetrahydrofolate--homocysteine methyltransferase: Tchl_2708, Tchl_1383.

Reaction sequence 3 (genes listed for only part of it):
Step 1: L-Methionine => S-Adenosyl-L-methionine. Orthophosphate + Diphosphate + S-Adenosyl-L-methionine <=> ATP + L-Methionine + H2O (R00177, EC 2.5.1.6). Catalysed by S-adenosylmethionine synthetase: Tchl_1983, Tchl_1258.
Step 2: S-Adenosyl-L-methionine => S-Adenosyl-L-homocysteine. Reaction R04858. No gene is listed for this step.
Step 3: S-Adenosyl-L-homocysteine => L-Homocysteine. S-Adenosyl-L-homocysteine + H2O <=> Adenosine + L-Homocysteine (R00192, EC 3.13.2.1). Catalysed by adenosylhomocysteinase: Tchl_0461.
Step 4: L-Serine + L-Homocysteine => L-Cystathionine. Reaction R01290. No gene is listed for this step.

Further reactions:
S-Adenosyl-L-methionine => S-Adenosylmethioninamine. S-Adenosyl-L-methionine + H+ <=> S-Adenosylmethioninamine + CO2 (R00178, EC 4.1.1.50). Catalysed by S-adenosylmethionine decarboxylase: Tchl_3455.
S-Adenosylmethioninamine => 5'-Methylthioadenosine. S-Adenosylmethioninamine + Putrescine <=> 5'-Methylthioadenosine + Spermidine (R01920, EC 2.5.1.16). Catalysed by spermidine synthase: Tchl_2800, Tchl_3454, Tchl_3014.
5'-Methylthioadenosine => S-Methyl-5-thio-D-ribose 1-phosphate. 5'-Methylthioadenosine + Orthophosphate <=> Adenine + S-Methyl-5-thio-D-ribose 1-phosphate (R01402, EC 2.4.2.28). Catalysed by purine-nucleoside/S-methyl-5'-thioadenosine phosphorylase / adenosine deaminase: Tchl_3392.
S-Methyl-5-thio-D-ribose 1-phosphate <=> S-Methyl-5-thio-D-ribulose 1-phosphate (R04420, EC 5.3.1.23). Catalysed by methylthioribose-1-phosphate isomerase: Tchl_1809.
4-Methylthio-2-oxobutanoic acid => L-Methionine. 4-Methylthio-2-oxobutanoic acid + L-Glutamate <=> L-Methionine + 2-Oxoglutarate (R07396, EC 2.6.1.57). Catalysed by aromatic-amino-acid transaminase: Tchl_2377.
Methanethiol => L-Methionine. O-Acetyl-L-homoserine + Methanethiol <=> L-Methionine + Acetate (R00651, EC 2.5.1.49). Catalysed by O-acetylhomoserine (thiol)-lyase: Tchl_2221.
5'-Methylthioadenosine => 5'-S-Methyl-5'-thioinosine. 5'-Methylthioadenosine + H2O <=> 5'-S-Methyl-5'-thioinosine + Ammonia (R09660, EC 3.5.4.31). Catalysed by 5-methylthioadenosine/S-adenosylhomocysteine deaminase: Tchl_2963.
5'-S-Methyl-5'-thioinosine => S-Methyl-5-thio-D-ribose 1-phosphate. 5'-S-Methyl-5'-thioinosine + Orthophosphate <=> Hypoxanthine + S-Methyl-5-thio-D-ribose 1-phosphate (R09668, EC 2.4.2.44). Catalysed by 5'-methylthioinosine phosphorylase: Tchl_2776.
S-Inosyl-L-homocysteine => S-Adenosyl-L-homocysteine. S-Adenosyl-L-homocysteine + H2O <=> S-Inosyl-L-homocysteine + Ammonia (R00193, EC 3.5.4.28). Catalysed by 5-methylthioadenosine/S-adenosylhomocysteine deaminase: Tchl_2963.
L-Homoserine => O-Acetyl-L-homoserine. Acetyl-CoA + L-Homoserine <=> CoA + O-Acetyl-L-homoserine (R01776, EC 2.3.1.31). Catalysed by homoserine O-acetyltransferase/O-succinyltransferase: Tchl_1138.
O-Acetyl-L-homoserine => L-Homocysteine. O-Acetyl-L-homoserine + Hydrogen sulfide <=> L-Homocysteine + Acetate (R01287, EC 2.5.1.49). Catalysed by O-acetylhomoserine (thiol)-lyase: Tchl_2221.
O-Acetyl-L-homoserine => L-Homocysteine. O-Acetyl-L-homoserine + Thiosulfate + Thioredoxin + H+ <=> L-Homocysteine + Sulfite + Thioredoxin disulfide + Acetate (R02026). Catalysed by O-acetylhomoserine (thiol)-lyase: Tchl_2221.
2-Oxobutanoate <=> (S)-2-Aminobutanoate. (S)-2-Aminobutanoate + 2-Oxoglutarate <=> 2-Oxobutanoate + L-Glutamate (R10991, EC 2.6.1.42). Catalysed by branched-chain amino acid aminotransferase: Tchl_3287.
(S)-2-Aminobutanoate => gamma-L-Glutamyl-L-2-aminobutyrate. ATP + L-Glutamate + (S)-2-Aminobutanoate <=> ADP + Orthophosphate + gamma-L-Glutamyl-L-2-aminobutyrate (R10993, EC 6.3.2.2). Catalysed by glutamate---cysteine ligase: Tchl_1346.
gamma-L-Glutamyl-L-2-aminobutyrate => Ophthalmate. ATP + gamma-L-Glutamyl-L-2-aminobutyrate + Glycine <=> ADP + Orthophosphate + Ophthalmate (R10994, EC 6.3.2.3). Catalysed by glutathione synthase: Tchl_1347.
O-Succinyl-L-homoserine => L-Homocysteine. O-Succinyl-L-homoserine + Hydrogen sulfide <=> L-Homocysteine + Succinate (R01288, EC 2.5.1.-). Catalysed by O-succinylhomoserine sulfhydrylase: Tchl_3349.
L-Cysteine <=> Pyruvate. L-Cysteine + H2O <=> Hydrogen sulfide + Pyruvate + Ammonia (R00782, EC 4.4.1.13). Catalysed by cysteine-S-conjugate beta-lyase: Tchl_0503.
Mercaptopyruvate => Pyruvate. Mercaptopyruvate + Thioredoxin <=> Hydrogen sulfide + Pyruvate + Thioredoxin disulfide (R03105, EC 2.8.1.2). Catalysed by thiosulfate/3-mercaptopyruvate sulfurtransferase: Tchl_3256, Tchl_2272.
L-Cystine => Thiocysteine. L-Cystine + H2O <=> Pyruvate + Ammonia + Thiocysteine (R02408, EC 4.4.1.13). Catalysed by cysteine-S-conjugate beta-lyase: Tchl_0503.
L-Serine => Dehydroalanine. L-Serine <=> Dehydroalanine + H2O (R00590, EC 4.3.1.17). Catalysed by L-serine dehydratase: Tchl_2264.
O-Phospho-L-serine <=> 3-Phosphonooxypyruvate. O-Phospho-L-serine + 2-Oxoglutarate <=> 3-Phosphonooxypyruvate + L-Glutamate (R04173, EC 2.6.1.52). Catalysed by phosphoserine aminotransferase: Tchl_2048.
O-Phospho-L-serine => L-Cysteine. O-Phospho-L-serine + Hydrogen sulfide <=> L-Cysteine + Orthophosphate (R07274, EC 2.5.1.47). Catalysed by cysteine synthase: Tchl_1337.
O-Acetyl-L-serine => S-Sulfo-L-cysteine. O-Acetyl-L-serine + Thiosulfate <=> S-Sulfo-L-cysteine + Acetate (R03132, EC 2.5.1.144). Catalysed by S-sulfo-L-cysteine synthase (O-acetyl-L-serine-dependent): Tchl_2057.
(2R)-3-Sulfolactate <=> 3-Sulfopyruvate. (2R)-3-Sulfolactate + NAD+ <=> 3-Sulfopyruvate + NADH + H+ (R07136, EC 1.1.1.37). Catalysed by malate dehydrogenase: Tchl_2315.

The pathway described above: Cysteine and methionine metabolism - Thauera chlorobenzoica
KEGG pathway tcl00270
Class: Metabolism > Amino acid metabolism

Cysteine and methionine are sulfur-containing amino acids. Cysteine is synthesized from serine through different pathways in different organism groups. In bacteria and plants, cysteine is converted from serine (via acetylserine) by transfer of hydrogen sulfide. In animals, methionine-derived homocysteine is used as sulfur source and its condensation product with serine (cystathionine) is converted to cysteine. Cysteine is metabolized to pyruvate in multiple routes. Methionine is an essential amino acid, which animals cannot synthesize. In bacteria and plants, methionine is synthesized from aspartate. S-Adenosylmethionine (SAM), synthesized from methionine and ATP, is a methyl group donor in many important transfer reactions including DNA methylation for regulation of gene expression. SAM may also be used to regenerate methionine in the methionine salvage pathway.

Modules complete in this genome:
Cysteine biosynthesis, serine => cysteine (M00021)
